A KEGG organism pathway
Organism: Clostridium saccharolyticum WM1 (Prokaryotes > Bacteria > Clostridia > Lacrimispora)
Genes are placed on KEGG's reference pathway by orthology. The organism may not use every step.

## Reactions
  Propanoyl-CoA <=> Propenoyl-CoA. Electron-transferring flavoprotein + Propanoyl-CoA <=> Reduced electron-transferring flavoprotein + Propenoyl-CoA (R04432, EC 1.3.8.1). Catalysed by butyryl-CoA dehydrogenase: Closa_3930.
  3-Oxopropanoate => Acetyl-CoA. 3-Oxopropanoate + CoA + NAD+ <=> Acetyl-CoA + CO2 + NADH + H+ (R00705, EC 1.2.1.18, 1.2.1.27). Catalysed by malonate-semialdehyde dehydrogenase (acetylating) / methylmalonate-semialdehyde dehydrogenase: Closa_3966.
  3-Oxopropanoate => Acetyl-CoA. 3-Oxopropanoate + CoA + NADP+ <=> Acetyl-CoA + CO2 + NADPH + H+ (R00706, EC 1.2.1.18). Catalysed by malonate-semialdehyde dehydrogenase (acetylating) / methylmalonate-semialdehyde dehydrogenase: Closa_3966.
  Propanoyl phosphate <=> Propanoyl-CoA. Propanoyl-CoA + Orthophosphate <=> Propanoyl phosphate + CoA (R00921, EC 2.3.1.8). Catalysed by phosphate acetyltransferase: Closa_1864; putative phosphotransacetylase: Closa_1824.
  2-Oxobutanoate <=> Propanoyl-CoA. 2-Oxobutanoate + CoA <=> Propanoyl-CoA + Formate (R06987, EC 2.3.1.54). Catalysed by formate C-acetyltransferase: Closa_0317.
  Enzyme N6-(dihydrolipoyl)lysine => Enzyme N6-(lipoyl)lysine. Enzyme N6-(dihydrolipoyl)lysine + NAD+ <=> Enzyme N6-(lipoyl)lysine + NADH + H+ (R07618, EC 1.8.1.4). Catalysed by dihydrolipoyl dehydrogenase: Closa_1168, Closa_1531, Closa_2861.
  Propanoate <=> Propanoyl phosphate. ATP + Propanoate <=> ADP + Propanoyl phosphate (R01353, EC 2.7.2.1). Catalysed by acetate kinase: Closa_1894.
  Acetyl-CoA => Malonyl-CoA. ATP + Acetyl-CoA + HCO3- <=> ADP + Orthophosphate + Malonyl-CoA (R00742, EC 6.4.1.2). Catalysed by acetyl-CoA carboxylase, biotin carboxylase subunit: Closa_0038; acetyl-CoA carboxylase biotin carboxyl carrier protein: Closa_0036.
  (S)-Methylmalonate semialdehyde => Propanoyl-CoA. (S)-Methylmalonate semialdehyde + CoA + NAD+ <=> Propanoyl-CoA + CO2 + NADH + H+ (R00935, EC 1.2.1.27). Catalysed by malonate-semialdehyde dehydrogenase (acetylating) / methylmalonate-semialdehyde dehydrogenase: Closa_3966.
  2-Hydroxybutanoic acid <=> 2-Oxobutanoate. 2-Hydroxybutanoic acid + NAD+ <=> 2-Oxobutanoate + NADH + H+ (R01000, EC 1.1.1.27). Catalysed by L-lactate dehydrogenase: Closa_1306.
  Glycerone phosphate => Methylglyoxal. Glycerone phosphate <=> Methylglyoxal + Orthophosphate (R01016, EC 4.2.3.3). Catalysed by methylglyoxal synthase: Closa_2037, Closa_3847.
  Hydroxyacetone => Propane-1,2-diol. Propane-1,2-diol + NAD+ <=> Hydroxyacetone + NADH + H+ (R10717, EC 1.1.1.6). Catalysed by glycerol dehydrogenase: Closa_0217.
  Methylglyoxal => Hydroxyacetone. Methylglyoxal + NADH + H+ <=> Hydroxyacetone + NAD+ (R10718, EC 1.1.1.-). Catalysed by methylglyoxal reductase: Closa_1235.
  (S)-Lactaldehyde <=> Methylglyoxal. (S)-Lactaldehyde + NAD+ <=> Methylglyoxal + NADH + H+ (R10715, EC 1.1.1.6). Catalysed by glycerol dehydrogenase: Closa_0217.

This pathway is Propanoate metabolism - Clostridium saccharolyticum WM1.
KEGG pathway csh00640
Class: Metabolism > Carbohydrate metabolism
